A KEGG organism pathway
Organism: Aquella oligotrophica (Prokaryotes > Bacteria > Betaproteobacteria > Aquella)
Derived from the reference map by orthology, which does not show that the pathway is active here.

[Reaction sequence 1]
(1) Acetyl-CoA + Oxaloacetate <=> Citrate. Citrate + CoA <=> Acetyl-CoA + H2O + Oxaloacetate (R00351, EC 2.3.3.1). Catalysed by citrate synthase: gltA (CUN60_10370).
(2) Citrate <=> Isocitrate. Citrate <=> cis-Aconitate + H2O (R01325, EC 4.2.1.3). Catalysed by aconitate hydratase: acnA (CUN60_00500). Then: Isocitrate <=> cis-Aconitate + H2O (R01900, EC 4.2.1.3). Catalysed by aconitate hydratase: acnA. Alternatively: Citrate <=> Isocitrate (R01324, EC 4.2.1.3). Catalysed by aconitate hydratase: acnA.
(3) Isocitrate => 2-Oxoglutarate. Isocitrate + NADP+ <=> Oxalosuccinate + NADPH + H+ (R01899, EC 1.1.1.42). Catalysed by isocitrate dehydrogenase: CUN60_02420. Then: Oxalosuccinate <=> 2-Oxoglutarate + CO2 (R00268, EC 1.1.1.42). Catalysed by isocitrate dehydrogenase: CUN60_02420. Alternatively: Isocitrate + NADP+ <=> 2-Oxoglutarate + CO2 + NADPH + H+ (R00267, EC 1.1.1.42). Catalysed by isocitrate dehydrogenase: CUN60_02420.
(4) 2-Oxoglutarate + Enzyme N6-(lipoyl)lysine => [Dihydrolipoyllysine-residue succinyltransferase] S-succinyldihydrolipoyllysine. 2-Oxoglutarate + Thiamin diphosphate <=> 3-Carboxy-1-hydroxypropyl-ThPP + CO2 (R00621, EC 1.2.4.2). Catalysed by 2-oxoglutarate dehydrogenase E1 component: sucA (CUN60_10360). Then: 3-Carboxy-1-hydroxypropyl-ThPP + Enzyme N6-(lipoyl)lysine <=> [Dihydrolipoyllysine-residue succinyltransferase] S-succinyldihydrolipoyllysine + Thiamin diphosphate (R03316, EC 1.2.4.2). Catalysed by 2-oxoglutarate dehydrogenase E1 component: sucA. Alternatively: 2-Oxoglutarate + Enzyme N6-(lipoyl)lysine <=> [Dihydrolipoyllysine-residue succinyltransferase] S-succinyldihydrolipoyllysine + CO2 (R01700, EC 1.2.4.2). Catalysed by 2-oxoglutarate dehydrogenase E1 component: sucA.
(5) [Dihydrolipoyllysine-residue succinyltransferase] S-succinyldihydrolipoyllysine <=> Succinyl-CoA + Enzyme N6-(dihydrolipoyl)lysine. Succinyl-CoA + Enzyme N6-(dihydrolipoyl)lysine <=> CoA + [Dihydrolipoyllysine-residue succinyltransferase] S-succinyldihydrolipoyllysine (R02570, EC 2.3.1.61). Catalysed by 2-oxoglutarate dehydrogenase E2 component (dihydrolipoamide succinyltransferase): CUN60_10345.
(6) Enzyme N6-(dihydrolipoyl)lysine <=> Enzyme N6-(lipoyl)lysine. Enzyme N6-(dihydrolipoyl)lysine + NAD+ <=> Enzyme N6-(lipoyl)lysine + NADH + H+ (R07618, EC 1.8.1.4). Catalysed by dihydrolipoyl dehydrogenase: lpdA (CUN60_01685), lpdA (CUN60_10325).
(7) Succinyl-CoA <=> Succinate. ATP + Succinate + CoA <=> ADP + Orthophosphate + Succinyl-CoA (R00405, EC 6.2.1.5). Catalysed by succinyl-CoA synthetase alpha subunit: CUN60_00890; succinyl-CoA synthetase beta subunit: CUN60_00895.
(8) Succinate <=> Fumarate. Quinone + Succinate <=> Hydroquinone + Fumarate (R02164, EC 1.3.5.1). Catalysed by succinate dehydrogenase flavoprotein subunit: sdhA (CUN60_10380); succinate dehydrogenase iron-sulfur subunit: sdhB (CUN60_10375); succinate dehydrogenase cytochrome b subunit: sdhC (CUN60_10390); succinate dehydrogenase membrane anchor subunit: sdhD (CUN60_10385).
(9) Fumarate <=> (S)-Malate. (S)-Malate <=> Fumarate + H2O (R01082, EC 4.2.1.2). Catalysed by fumarate hydratase, class I: CUN60_05390; fumarate hydratase, class II: fumC (CUN60_03895).
(10) (S)-Malate <=> Oxaloacetate. (S)-Malate + NAD+ <=> Oxaloacetate + NADH + H+ (R00342, EC 1.1.1.37). Catalysed by malate dehydrogenase: CUN60_00190.

[Further reactions]
Pyruvate + Thiamin diphosphate => 2-(alpha-Hydroxyethyl)thiamine diphosphate. Pyruvate + Thiamin diphosphate <=> 2-(alpha-Hydroxyethyl)thiamine diphosphate + CO2 (R00014, EC 1.2.4.1). Catalysed by pyruvate dehydrogenase E1 component: aceE (CUN60_11895).
2-(alpha-Hydroxyethyl)thiamine diphosphate + Enzyme N6-(lipoyl)lysine <=> [Dihydrolipoyllysine-residue acetyltransferase] S-acetyldihydrolipoyllysine + Thiamin diphosphate (R03270, EC 1.2.4.1). Catalysed by pyruvate dehydrogenase E1 component: aceE.

[Compounds on the reference map, across all species]
Pyruvate; Acetyl-CoA; 2-Oxoglutarate; Oxaloacetate; Succinate; Thiamin diphosphate; Phosphoenolpyruvate; Succinyl-CoA; Fumarate; (S)-Malate; Citrate; Isocitrate; cis-Aconitate; 2-(alpha-Hydroxyethyl)thiamine diphosphate; Oxalosuccinate; 3-Carboxy-1-hydroxypropyl-ThPP; Enzyme N6-(lipoyl)lysine; Enzyme N6-(dihydrolipoyl)lysine; [Dihydrolipoyllysine-residue succinyltransferase] S-succinyldihydrolipoyllysine; [Dihydrolipoyllysine-residue acetyltransferase] S-acetyldihydrolipoyllysine

Name of this pathway: Citrate cycle (TCA cycle) - Aquella oligotrophica
KEGG pathway nba00020
Class: Metabolism > Carbohydrate metabolism

The citrate cycle (TCA cycle, Krebs cycle) is an important aerobic pathway for the final steps of the oxidation of carbohydrates and fatty acids. The cycle starts with acetyl-CoA, the activated form of acetate, derived from glycolysis and pyruvate oxidation for carbohydrates and from beta oxidation of fatty acids. The two-carbon acetyl group in acetyl-CoA is transferred to the four-carbon compound of oxaloacetate to form the six-carbon compound of citrate. In a series of reactions two carbons in citrate are oxidized to CO2 and the reaction pathway supplies NADH for use in the oxidative phosphorylation and other metabolic processes. The pathway also supplies important precursor metabolites including 2-oxoglutarate. At the end of the cycle the remaining four-carbon part is transformed back to oxaloacetate. According to the genome sequence data, many organisms seem to lack genes for the full cycle, but contain genes for specific segments.

[Modules complete in this genome]
Citrate cycle, first carbon oxidation, oxaloacetate => 2-oxoglutarate (M00010)
Citrate cycle, second carbon oxidation, 2-oxoglutarate => oxaloacetate (M00011)
Citrate cycle (TCA cycle, Krebs cycle) (M00009)

[Related pathways]
Glycolysis / Gluconeogenesis; Ascorbate and aldarate metabolism; Fatty acid biosynthesis; Fatty acid degradation; Oxidative phosphorylation; Arginine biosynthesis; Alanine, aspartate and glutamate metabolism; Valine, leucine and isoleucine degradation; Tyrosine metabolism; D-Amino acid metabolism; Glyoxylate and dicarboxylate metabolism
